MapMan bin: Coenzyme metabolism > iron-sulfur cluster assembly machinery > plastidial SUF system > assembly phase > SUF-SE sulfur transfer complex > cysteine desulfurase component *(NFS2)
Species: Solanum tuberosum
Database: MapMan bin assignment (Mercator4 v7, UniTato)
Identifier: 7.12.1.1.2.1
Parent bin: Coenzyme metabolism > iron-sulfur cluster assembly machinery > plastidial SUF system > assembly phase > SUF-SE sulfur transfer complex

Genes assigned to this bin (1):
- Soltu.DM.05G025550
